A KEGG organism pathway
Organism: Dichelobacter nodosus (Prokaryotes > Bacteria > other Gammaproteobacteria > Dichelobacter)
Derived from the reference map by orthology, which does not show that the pathway is active here.

Reactions:
* 4-(L-gamma-Glutamylamino)butanoate => 4-Aminobutanoate. 4-(L-gamma-Glutamylamino)butanoate + H2O <=> 4-Aminobutanoate + L-Glutamate (R07419, EC 3.5.1.94). Catalysed by gamma-glutamyl-gamma-aminobutyrate hydrolase: DNO_0653.
* (S)-1-Pyrroline-5-carboxylate <=> L-Proline. L-Proline + NADP+ <=> (S)-1-Pyrroline-5-carboxylate + NADPH + H+ (R01251, EC 1.5.1.2). Catalysed by pyrroline-5-carboxylate reductase: proC (DNO_0674).
* (S)-1-Pyrroline-5-carboxylate <=> L-Proline. L-Proline + NAD+ <=> (S)-1-Pyrroline-5-carboxylate + NADH + H+ (R01248, EC 1.5.1.2). Catalysed by pyrroline-5-carboxylate reductase: proC.
* L-Ornithine => Putrescine. L-Ornithine <=> Putrescine + CO2 (R00670, EC 4.1.1.17). Catalysed by ornithine decarboxylase: DNO_0014.
* L-1-Pyrroline-3-hydroxy-5-carboxylate => Hydroxyproline. Hydroxyproline + NAD+ <=> L-1-Pyrroline-3-hydroxy-5-carboxylate + NADH + H+ (R03291, EC 1.5.1.2). Catalysed by pyrroline-5-carboxylate reductase: proC.
* L-1-Pyrroline-3-hydroxy-5-carboxylate => Hydroxyproline. Hydroxyproline + NADP+ <=> L-1-Pyrroline-3-hydroxy-5-carboxylate + NADPH + H+ (R03293, EC 1.5.1.2). Catalysed by pyrroline-5-carboxylate reductase: proC.

Name of this pathway: Arginine and proline metabolism - Dichelobacter nodosus
KEGG pathway dno00330
Class: Metabolism > Amino acid metabolism
